Organism: Natrinema versiforme JCM 10478. Proteins placed by automatic annotation (unreviewed entries).

Sub-pathway: L-serine from 3-phospho-D-glycerate
Step 1 of 3: phosphoglycerate dehydrogenase (EC 1.1.1.95). Genes: C489_14290 (L9XWE0)
  (2R)-3-phosphoglycerate + NAD(+) = 3-phosphooxypyruvate + NADH + H(+) [RHEA:12641]

Not placed at a step:
Other members. Genes: C489_14270 (L9XW46)

Pathway: L-serine biosynthesis (amino-acid biosynthesis) in Natrinema versiforme JCM 10478.
